# Photosynthesis > photophosphorylation > photosystem II > PS-II complex > oxygen-evolving center (OEC) extrinsic components

Organism: Magnolia biondii
Source: MapMan bin assignment (PLAZA 5.0)

Photosynthesis > photophosphorylation > photosystem II > PS-II complex > oxygen-evolving center (OEC) extrinsic components > component OEC33/PsbO (2):
MBI16_g13169_MAGBIO, MBI16_g36198_MAGBIO

Photosynthesis > photophosphorylation > photosystem II > PS-II complex > oxygen-evolving center (OEC) extrinsic components > component OEC23/PsbP (2):
- MBI18_g28201_MAGBIO
- MBI02_g35794_MAGBIO

Photosynthesis > photophosphorylation > photosystem II > PS-II complex > oxygen-evolving center (OEC) extrinsic components > component OEC16/PsbQ (1):
MBI02_g29713_MAGBIO

Identifier: 1.1.1.2.2
Parent bin: Photosynthesis > photophosphorylation > photosystem II > PS-II complex
Child terms with annotated genes: Photosynthesis > photophosphorylation > photosystem II > PS-II complex > oxygen-evolving center (OEC) extrinsic components > component OEC33/PsbO (2); Photosynthesis > photophosphorylation > photosystem II > PS-II complex > oxygen-evolving center (OEC) extrinsic components > component OEC23/PsbP (2); Photosynthesis > photophosphorylation > photosystem II > PS-II complex > oxygen-evolving center (OEC) extrinsic components > component OEC16/PsbQ (1)
